Metabolic network seed_Opt158879_1 of Staphylococcus aureus (strain N315): one group of reactions.

- superoxide:superoxide oxidoreductase (rxn00206): 2 superoxide + 2 H(+) => H2O2 + O2 [cytoplasm]. Genes: peg.1428 or peg.131

Group: Oxidoreductases: acting on superoxide as acceptor (EC 1.15)
